Organism: Pseudomonas japonica. Proteins placed by automatic annotation (unreviewed entries).

Sub-pathway: phenylpyruvate from prephenate
Step 1 of 1: prephenate dehydratase (EC 4.2.1.51); chorismate mutase (EC 5.4.99.5). Genes: SAMN05444352_11565 (A0A239HDV1)
  prephenate + H(+) = 3-phenylpyruvate + CO2 + H2O [RHEA:21648]
  chorismate = prephenate [RHEA:13897]

Pathway: L-phenylalanine biosynthesis (amino-acid biosynthesis) in Pseudomonas japonica.
